Ent-kaurene biosynthesis

Organism: Aegilops tauschii
Source: Plant Reactome R-ATA-1119348; GO: ent-kaurene biosynthetic process (GO:0033332)

Inferred computationally, by protein orthology, from the curated rice pathway; names of forms and residue numbers follow that pathway's proteins.

Parent pathway: Secondary metabolism

Steps:

Step 1. ent-copalyl diphosphate synthase
Inputs: geranylgeranyl diphosphate
Outputs: ent-copalyl diphosphate
Location: plastid stroma
Enzyme or catalyst: Homologues of ent-kaurene synthase [chloroplast], ent-copalyl diphosphate synthase activity (EC 5.5.1.13)
Where:
  geranylgeranyl diphosphate = 2-trans,6-trans,10-trans-geranylgeranyl diphosphate
  ent-copalyl diphosphate = 5beta,9alpha,10alpha-labda-8(20),13-dien-15-yl diphosphate
  Homologues of ent-kaurene synthase = any of AET7Gv21330600, LOC109737607

Members (2): AET7Gv21330600, LOC109737607